Glutathione biosynthesis in Pyronema omphalodes CBS 100304

Class: Sulfur metabolism. Proteins placed by automatic annotation (unreviewed entries).

Sub-pathway: glutathione from L-cysteine and L-glutamate
Step 1 of 2: glutamate--cysteine ligase (EC 6.3.2.2). Genes: PCON_07765 (U4KZU1)
  L-cysteine + L-glutamate + ATP = gamma-L-glutamyl-L-cysteine + ADP + phosphate + H(+) [RHEA:13285]
Step 2 of 2: glutathione synthase (EC 6.3.2.3). Genes: PCON_02399 (U4LNH2)
  gamma-L-glutamyl-L-cysteine + glycine + ATP = glutathione + ADP + phosphate + H(+) [RHEA:13557]

Not placed at a step:
Other members. Genes: PCON_04670 (U4KUP1)
